Lipoprotein biosynthesis (diacylglyceryl transfer) in Pullulanibacillus pueri

Class: Protein modification. Proteins placed by automatic annotation (unreviewed entries).

Member: phosphatidylglycerol--prolipoprotein diacylglyceryl transferase (EC 2.5.1.145). Genes: lgt (GCM10007096_04680, A0A8J2ZSB9), lgt (GCM10007096_08050, A0A8J2ZU65)
  L-cysteinyl-[prolipoprotein] + a 1,2-diacyl-sn-glycero-3-phospho-(1'-sn-glycerol) = an S-1,2-diacyl-sn-glyceryl-L-cysteinyl-[prolipoprotein] + sn-glycerol 1-phosphate + H(+) [RHEA:56712]
